EIF5A hypusination in Salix dunnii

Class: Protein modification. Proteins placed by automatic annotation (unreviewed entries).

Member: deoxyhypusine monooxygenase (EC 1.14.99.29). Genes: SADUNF_Sadunf02G0034400 (A0A835TID7)
  [eIF5A protein]-deoxyhypusine + AH2 + O2 = [eIF5A protein]-hypusine + A + H2O [RHEA:14101]
